# Med20
Organism: Mus musculus (translated from human by orthology)
Identifier: Q9R0X0
Protein name: Mediator of RNA polymerase II transcription subunit 20

Regulation collected from pathway and interaction resources:
- Ar (Androgen receptor) regulates transcription of Med20 [HTRIdb; PMID 20610535]
- Foxp3 (Forkhead box protein P3) regulates transcription of Med20 [HTRIdb; PMID 20554955]
- Binding partners, no direction known: Cdk19 [HINT, SPIKE; PMID 32707033, 33961781, 17145710]; Med10 [HINT, SPIKE; PMID 14576168, 15175163, 17404243, 24882805, 25281560, 33961781, 35271311, 17145710]; Med14 [HINT, SPIKE; PMID 25281560, 33707221, 33902107, 33958484, 33961781, 35271311, 36201575, 17145710]; Med18 [HINT, HPRD, HuRI, IntAct; PMID 12584197, 15989967, 25281560, 33707221, 33902107, 33958484, 33961781, 35271311, 36201575, 25416956, 31515488, 32296183]; Med26 [HINT, SPIKE; PMID 15175163, 21729782, 33961781, 17145710]; Med29 [HINT, HPRD, IntAct, SPIKE; PMID 14576168, 15175163, 15989967, 25281560, 33961781, 35271311, 17145710]; Med8 [HINT, HPRD; PMID 25281560, 33961781, 35271311, 12584197]; Med9 [HINT, SPIKE; PMID 14638676, 15175163, 33961781, 35271311, 17145710]